CA1P biosynthesis

Organism: Thellungiella parvula
Source: TparvulaCyc enzyme list, placed on PMN pathways by enzyme name (computationally predicted pathway/genome database)

Reaction steps:
1. β-D-fructofuranose 1,6-bisphosphate => hamamelose-2^1,5-bisphosphate (RXNQT-4146)
   no enzyme is linked to this step in the database
2. hamamelose-2^1,5-bisphosphate + 2 H2O => hamamelose + 2 phosphate (RXNQT-4147)
   no enzyme is linked to this step in the database
3. hamamelose => 2-carboxy-D-arabinitol (RXNQT-4148)
   no enzyme is linked to this step in the database
4. H2O + 2-carboxy-D-arabinitol 1-phosphate => phosphate + 2-carboxy-D-arabinitol (EC 3.1.3.63; 2-CARBOXY-D-ARABINITOL-1-PHOSPHATASE-RXN)
   enzyme: 2-carboxy-D-arabinitol-1-phosphatase, encoded by TP6G22720

Genes (1): TP6G22720

Identifier: PWYQT-4433
Synonyms: 2-carboxy-D-arabinitol 1-phosphate biosynthesis
Pathway class: Sugar Derivative Biosynthesis

Summary (from the reference record of this pathway):
General Information: 2-carboxy-D-arabinitol 1-phosphate (CA1P) limits photosynthetic CO2 assimilation at low light because it is a potent, naturally occurring inhibitor of Rubisco (ribulose-1,5-bisphosphate carboxylase/oxygenase; see Calvin-Benson-Bassham cycle). Indeed, Rubisco is only active when an essential lysine residue within the large subunit is carbamylated with CO2 followed by coordination of Mg2+ to form a ternary complex at the catalytic site [PMID 11848907]. CA1P is a naturally occurring analogue of the transition-state of the carboxylase reaction. Its tight binding to the active site of carbamylated Rubisco inhibits the enzyme's catalytic activity [PMID 16593807]. CA1P is important in the diurnal regulation of photosynthesis, particularly during periods of low irradiance or darkness. On transition from dark to light, Rubisco activase promotes the release of CA1P from the catalytic site of Rubisco, and free CA1P is rendered noninhibitory by the action of a light-activated CA1P-phosphatase. CA1P has been shown to be synthesized in a variety of plant species including Arabidopsis thaliana [PMID 16668153] but its biosynthetic pathway has only been determined by radiotracer experiments [PMID 16669073, 11917127] and no enzymes of this biosynthetic process have been characterized.
